Arginine and proline metabolism - Proteiniborus sp. MB09-C3
KEGG pathway prom00330
Organism: Proteiniborus sp. MB09-C3 (Prokaryotes > Bacteria > Clostridia > Proteiniborus)
Projected from a reference pathway through KEGG orthologs, so not all of it need apply to this organism.
Only part of this genome's gene assignments is listed here.
Class: Metabolism > Amino acid metabolism

Polyamine biosynthesis, arginine => agmatine => putrescine => spermidine (module M00133, complete in this genome)
1. L-Arginine => Agmatine. L-Arginine <=> Agmatine + CO2 (R00566, EC 4.1.1.19). Catalysed by arginine decarboxylase: QO263_12835.
2. Agmatine => Putrescine. Agmatine + H2O <=> Putrescine + Urea (R01157, EC 3.5.3.11). Catalysed by agmatinase: speB (QO263_17360).
3. New starting compound: S-Adenosyl-L-methionine => S-Adenosylmethioninamine. S-Adenosyl-L-methionine + H+ <=> S-Adenosylmethioninamine + CO2 (R00178, EC 4.1.1.50). Catalysed by S-adenosylmethionine decarboxylase: speD (QO263_17345).
4. S-Adenosylmethioninamine + Putrescine => Spermidine. S-Adenosylmethioninamine + Putrescine <=> 5'-Methylthioadenosine + Spermidine (R01920, EC 2.5.1.16). Catalysed by spermidine synthase: speE (QO263_00720), speE (QO263_17355).

Further reactions
L-Glutamate 5-semialdehyde => L-Glutamate. L-Glutamate 5-semialdehyde + NADP+ + H2O <=> L-Glutamate + NADPH + H+ (R13148, EC 1.2.1.88). Catalysed by 1-pyrroline-5-carboxylate dehydrogenase: pruA (QO263_01345).
4-Guanidinobutanamide => 4-Guanidinobutanoate. 4-Guanidinobutanamide + H2O <=> 4-Guanidinobutanoate + Ammonia (R03180, EC 3.5.1.4). Catalysed by amidase: QO263_02835.
Putrescine => N-Acetylputrescine. Acetyl-CoA + Putrescine <=> CoA + N-Acetylputrescine (R01154, EC 2.3.1.57). Catalysed by diamine N-acetyltransferase: QO263_15830.
Creatinine => N-Methylhydantoin. Creatinine + H2O <=> N-Methylhydantoin + Ammonia (R02922, EC 3.5.4.21). Catalysed by cytosine/creatinine deaminase: QO263_18615.
L-Glutamate 5-semialdehyde => L-Glutamate. L-Glutamate 5-semialdehyde + NAD+ + H2O <=> L-Glutamate + NADH + H+ (R00245, EC 1.2.1.88). Catalysed by 1-pyrroline-5-carboxylate dehydrogenase: pruA.
(S)-1-Pyrroline-5-carboxylate => L-Glutamate. (S)-1-Pyrroline-5-carboxylate + NAD+ + 2 H2O <=> L-Glutamate + NADH + H+ (R00707, EC 1.2.1.88). Catalysed by 1-pyrroline-5-carboxylate dehydrogenase: pruA.
L-4-Hydroxyglutamate semialdehyde => L-erythro-4-Hydroxyglutamate. L-erythro-4-Hydroxyglutamate + NADH + H+ <=> L-4-Hydroxyglutamate semialdehyde + NAD+ + H2O (R05051, EC 1.2.1.88). Catalysed by 1-pyrroline-5-carboxylate dehydrogenase: pruA.
L-erythro-4-Hydroxyglutamate => (4R)-4-Hydroxy-2-oxoglutarate. L-erythro-4-Hydroxyglutamate + 2-Oxoglutarate <=> (4R)-4-Hydroxy-2-oxoglutarate + L-Glutamate (R05052, EC 2.6.1.1). Catalysed by aspartate aminotransferase: QO263_12250.
L-1-Pyrroline-3-hydroxy-5-carboxylate => L-erythro-4-Hydroxyglutamate. L-1-Pyrroline-3-hydroxy-5-carboxylate + NAD+ + 2 H2O <=> L-erythro-4-Hydroxyglutamate + NADH + H+ (R04444, EC 1.2.1.88). Catalysed by 1-pyrroline-5-carboxylate dehydrogenase: pruA.
L-1-Pyrroline-3-hydroxy-5-carboxylate => L-erythro-4-Hydroxyglutamate. L-1-Pyrroline-3-hydroxy-5-carboxylate + NADP+ + 2 H2O <=> L-erythro-4-Hydroxyglutamate + NADPH + H+ (R04445, EC 1.2.1.88). Catalysed by 1-pyrroline-5-carboxylate dehydrogenase: pruA.
D-Proline => 5-Aminopentanoate. 5-Aminopentanoate <=> D-Proline (R02825, EC 1.4.1.12). Catalysed by 2,4-diaminopentanoate dehydrogenase: ord (QO263_13855).

Modules complete in this genome
Polyamine biosynthesis, arginine => agmatine => putrescine => spermidine (M00133)
